Glutathione metabolism in Sphingomonas endophytica

Class: Sulfur metabolism. Proteins placed by automatic annotation (unreviewed entries).

Member: glutathione gamma-glutamate hydrolase (EC 3.4.19.13); gamma-glutamyltransferase (EC 2.3.2.2). Genes: NS334_08795 (A0A147I3J9)
  glutathione + H2O = L-cysteinylglycine + L-glutamate [RHEA:28807]
  an N-terminal (5-L-glutamyl)-[peptide] + an alpha-amino acid = 5-L-glutamyl amino acid + an N-terminal L-alpha-aminoacyl-[peptide] [RHEA:23904]
  an S-substituted glutathione + H2O = an S-substituted L-cysteinylglycine + L-glutamate [RHEA:59468]
